Exchange/demand reactions in Haemonchus contortus
Subsystem of L1_c (haecon-GEM), a genome-scale metabolic model of Haemonchus contortus. It holds 104 reactions.

Boundary reactions, extracellular, both ways: histidine; isoleucine; leucine; lysine; methionine; phenylalanine; threonine; tryptophan; valine; H2O; O2; CO2; alanine; asparagine; glutamine; tyrosine; arginine; glycine; proline; serine; aspartate; Pi; H+; heme; dihydroneopterin; biotin; riboflavin; folate; alpha-tocopherol; gamma-tocopherol; 1-organyl-2-lyso-sn-glycero-3-phosphocholine; calcidiol; acetaldehyde; adenine; adenosine; ADP; AKG; aquacob(III)alamin; bilirubin-bisglucuronoside; bilirubin; cholesterol; L-carnitine; deoxyadenosine; 5-deoxyadenosine; deoxyguanosine; guanine; H2O2; hypoxanthine; cystine; nicotinamide; O2-; retinoate; ribose; uracil; UTP; glycogen; ATP; 1,2-diacylglycerol-LD-TAG pool; 2-lysolecithin pool; 1-acylglycerol-3P pool; PE-LD pool; PG-CL pool; PS-LD pool; cholesterol-ester pool; 6-[(1S,2R)-1,2-dihydroxy-3-triphosphooxypropyl]-7,8-dihydropterin; FAD; apoA1; taurolithocholate; sulfotaurolithocholate; ceramide pool; malonyl-carnitine; Hexanoyl Carnitine; ubiquinone; dCMP; ethanolamine-phosphate; PEP; xanthosine-5-phosphate; 3-phospho-D-glycerate; sn-glycerol-3-phosphate; O-acetylcarnitine; O-propanoylcarnitine; octadecenoylcarnitine(5); 3-Methylhistidine; Acetyl-L-Lysine; SAM; (9E)-octadecenoylcarnitine; methylmalonate; hexanoyl-CoA; linoleic-carnitine; tetradecenoylcarnitine(5); tetrahydrobiopterin; fumarate; glucuronate; 13-cis-retinoate; 9-cis-retinoate; sphingosine; 5,10-methylene-THF; sphinganine; calcitriol; PI pool; tricosanoic acid; ximenic acid; biomass; 1,2-diacylglycerol-LD-PC pool.